EMBL GEMs Mycobacterium mantenii DSM 45255: genome-scale metabolic model of Mycobacterium mantenii DSM 45255
Built automatically with CarveMe from the RefSeq genome (Machado et al. 2018, PMID 30192979).

The model has 1477 reactions, 1093 metabolites and 897 genes. Metabolites by compartment: cytosol 823, periplasm 138, extracellular space 132.
The model file names no subsystems; reactions are grouped by the subsystem or pathway that their identifiers have in BiGG, VMH, KEGG or MetaCyc, so a group may be only a fragment of its pathway.

Subsystems (reactions, genes):
- Exchange and demand reactions: 132, 0
- Cofactor and Prosthetic Group Biosynthesis: 121, 105
- Cell Envelope Biosynthesis: 103, 51
- Transport, Inner Membrane: 94, 20
- Glycerophospholipid metabolism: 91, 21
- Alternate Carbon Metabolism: 84, 98
- Nucleotide Salvage Pathway: 75, 58
- Transport: 63, 48
- Transport, Outer Membrane Porin: 62, 2
- Membrane Lipid Metabolism: 41, 40
- Arginine and proline metabolism: 33, 33
- Inorganic Ion Transport and Metabolism: 30, 22
- Transport, extracellular: 25, 16
- Glycolysis / Gluconeogenesis: 24, 40
- Oxidative Phosphorylation: 21, 42
- Purine and Pyrimidine Biosynthesis: 20, 25
- Tyrosine, Tryptophan, and Phenylalanine Metabolism: 20, 22
- Methionine Metabolism: 18, 14
- Citric Acid Cycle: 16, 22
- Reactions with no subsystem: 16, 11
- Valine, leucine, and isoleucine metabolism: 14, 15
- Pyruvate metabolism: 13, 17
- Threonine and Lysine Metabolism: 13, 17
- Fatty Acid Metabolism: 13, 9
- Folate Metabolism: 12, 14
- Histidine metabolism: 11, 13
- Transport, Outer Membrane: 10, 2
- Membrane Metabolism: 10, 2
- Pentose phosphate pathway: 10, 11
- Aromatic Compounds Degradation, B Ketoadipate pathway: 9, 8
- Murein Recycling: 9, 5
- Nitrogen metabolism: 9, 11
- Aromatic Compound degradation: 9, 5
- Redox Metabolism: 8, 12
- Anaplerotic Reactions: 8, 8
- 4 hydroxyphenylacetate catabolism: 7, 4
- Vitamins and Cofactor Biosynthesis: 7, 5
- Cysteine Metabolism: 7, 16
- Carbohydrates and related molecules: 7, 4
- Glycine and Serine Metabolism: 7, 10
- Phosphate and sulfur: 7, 1
- PHAs Metabolism: 6, 1
- Aromatic Compounds Degradation, Toluene Pathway: 6, 6
- Alanine and Aspartate Metabolism: 6, 9
- Sulfur metabolism: 6, 4
- Lysine metabolism: 6, 3
- Fatty acid activation: 6, 11
- Lipids: 5, 4
- Murein Biosynthesis: 5, 3
- TCA cycle: 4, 9
- Other Amino Acid Metabolism: 4, 3
- Polyprenyl Metabolism: 4, 1
- Valine, leucine and isoleucine degradation: 4, 4
- Glutamate metabolism: 4, 8
- Central Metabolism: 4, 8
- Lipopolysaccharide Biosynthesis / Recycling: 4, 0
- Aromatic Acid Breakdown: 3, 2
- Fatty Acid Degradation: 3, 7
- Riboflavin metabolism: 3, 4
- Amino Acid Metabolism: 3, 5
- Methylglyoxal Metabolism: 3, 7
- Starch and sucrose metabolism: 3, 3
- Membrane bioenergetics: 3, 1
- Galactose metabolism: 3, 0
- Glyoxylate and dicarboxylate metabolism: 3, 5
- Amino acids and related molecules: 3, 2
- Propanoate metabolism: 2, 11
- Nucleotide Metabolism: 2, 2
- Purine synthesis: 2, 1
- Thiamine metabolism: 2, 1
- Glycerolipid metabolism: 2, 5
- Glycine, serine and threonine metabolism: 2, 4
- Alternate Carbon and Nitrogen source, Amines and Polyamines Metabolism: 2, 3
- Butanoate metabolism: 2, 6
- Putative Transporters: 2, 1
- Secondary transporters: 2, 0
- Glucan Metabolism: 2, 1
- Glyoxylate Metabolism: 2, 1
- Tyrosine metabolism: 2, 2
- Glycine, serine, alanine, and threonine metabolism: 2, 1
- Channel-type facilitator: 2, 3
- Fructose and mannose metabolism: 2, 2
- Sugar Metabolism: 2, 2
- Energy Metabolism: 2, 3
- NAD Metabolism: 2, 2
- Biomass and maintenance functions: 2, 3
- Gluconeogenesis: 2, 5
- Phenylalanine metabolism: 2, 1
- Respiration: 2, 2
- Cofactor Metabolism: 2, 2
- Xylan Metabolism: 2, 1
- Benzoate degradation: 1, 3
- Urea cycle and metabolism of amino groups: 1, 1
- Aminosugars metabolism: 1, 1
- Transport of unknown mechanism: 1, 0
- IMP Biosynthesis: 1, 3
- Ubiquinone Biosynthesis: 1, 1
- beta-Alanine metabolism: 1, 0
- Cellulose Metabolism: 1, 0
- Pyrimidine metabolism: 1, 1
- Folate biosynthesis: 1, 0
- UTP/CTP de novo Synthesis: 1, 1
- Methane metabolism: 1, 1
- Photosynthesis: 1, 0
- Respiratory chain: 1, 2
- One carbon pool by folate: 1, 1
- Calvin cycle/Pentose phosphate pathway: 1, 0
- Glutathione metabolism: 1, 1
- Laminarine Metabolism: 1, 1
- Inositol phosphate metabolism: 1, 2
- 1 2 Propanediol Catabolism: 1, 1
- Inositol Metabolism: 1, 1
- Nicotinate and nicotinamide metabolism: 1, 1
- Purine metabolism: 1, 1
- Other: 1, 0
- Nitrite metabolism: 1, 1
- Photorespiration/Glyoxylate Degredation: 1, 1
- CoA Biosynthesis: 1, 1
- Vitamin B6 metabolism: 1, 1
- Pyridoxine Metabolism: 1, 1
- Nucleotides: 1, 3
- Cofactor and Prosthetic Group Metabolism: 1, 5
- Tryptophan metabolism: 1, 2
- UREA CYCLE: 1, 3
- Nucleotides and nucleic acids: 1, 0

Biomass reaction Biomass reaction: 0.000215957 10-Formyltetrahydrofolate + 0.497466 L-Alanine + 0.000215957 S-Adenosyl-L-methionine + 0.286451 L-Arginine + 0.233442 L-Asparagine + 0.233442 L-Aspartate + 52.4155 ATP + 0.00504062 Calcium + 0.00504062 Chloride + 0.000557809 Coenzyme A + 9.68419e-05 Co2+ + 0.129292 CTP + 0.000686609 Cu2+ + 0.0886878 L-Cysteine + 0.0253397 DATP + 0.0261638 DCTP + 0.0261638 DGTP + 0.0253397 DTTP + 0.000215957 Flavin adenine dinucleotide oxidized + 0.00650293 Fe2+ + 0.00756142 Fe3+ + 0.254849 L-Glutamine + 0.254849 L-Glutamate + 0.59329 Glycine + 0.208303 GTP + 47.0666 H2O + 0.0917461 L-Histidine + 0.281354 L-Isoleucine + 0.189029 Potassium + 0.436303 L-Leucine + 0.332324 L-Lysine + 0.148832 L-Methionine + 0.00840103 Magnesium + 0.000215957 5,10-Methylenetetrahydrofolate + 0.000669178 Mn2+ + 9.68419e-05 Menaquinol 8 + 0.00177318 Nicotinamide adenine dinucleotide + 0.000432883 Nicotinamide adenine dinucleotide phosphate + 0.179414 L-Phenylalanine + 0.214074 L-Proline + 0.000215957 Pyridoxal 5'-phosphate + 0.000215957 Riboflavin + 0.208977 L-Serine + 0.004201 Sulfate + 0.000215957 5,6,7,8-Tetrahydrofolate + 0.000215957 Thiamine diphosphate + 0.245675 L-Threonine + 0.0550478 L-Tryptophan + 0.133541 L-Tyrosine + 0.0968419 Undecaprenyl-diphospho-N-acetylmuramoyl-(N-acetylglucosamine)-L-ala-D-glu-meso-2,6-diaminopimeloyl-D-ala-D-ala + 0.139553 UTP + 0.409798 L-Valine + 0.000330231 Zinc => 52.2462 ADP + 52.2462 H+ + 52.242 Phosphate + 0.749462 Diphosphate